Organism: Rhodocytophaga rosea. Proteins placed by automatic annotation (unreviewed entries).

Sub-pathway: chorismate from D-erythrose 4-phosphate and phosphoenolpyruvate
Step 3 of 7: 3-dehydroquinate dehydratase (EC 4.2.1.10). Genes: aroQ (GXP67_15000, A0A6C0GJ79)
  3-dehydroquinate = 3-dehydroshikimate + H2O [RHEA:21096]
Step 5 of 7: shikimate kinase (EC 2.7.1.71). Genes: aroK (GXP67_08675, A0A6C0GFH9)
  shikimate + ATP = 3-phosphoshikimate + ADP + H(+) [RHEA:13121]
Step 6 of 7: 3-phosphoshikimate 1-carboxyvinyltransferase (EC 2.5.1.19). Genes: aroA (GXP67_27265, A0A6C0GR98)
  3-phosphoshikimate + phosphoenolpyruvate = 5-O-(1-carboxyvinyl)-3-phosphoshikimate + phosphate [RHEA:21256]
Step 7 of 7: chorismate synthase (EC 4.2.3.5). Genes: aroC (GXP67_20565, A0A6C0GLB4)
  5-O-(1-carboxyvinyl)-3-phosphoshikimate = chorismate + phosphate [RHEA:21020]

Pathway: chorismate biosynthesis (metabolic intermediate biosynthesis) in Rhodocytophaga rosea.
